Organism: Quatrionicoccus australiensis D9, genome GCF_020510525.1 (Betaproteobacteria); 4 of 6 orthologous groups of one pathway present.

- PpsA, Phosphoenolpyruvate synthase/pyruvate phosphate dikinase (COG0574; EC 2.7.9.1;EC 2.7.9.2): KI612_RS11960 (WP_226440307.1, 791 aa)
- PckG, Phosphoenolpyruvate carboxykinase, GTP-dependent (COG1274; EC 4.1.1.32): KI612_RS16635 (WP_226441184.1, 614 aa)
- Fbp, Fructose-1,6-bisphosphatase (COG0158; EC 3.1.3.11): KI612_RS03175 (WP_226442391.1, 357 aa), KI612_RS03255 (WP_226442407.1, 337 aa)
- SuhB, Archaeal fructose-1,6-bisphosphatase (COG0483; EC 3.1.3.11): KI612_RS12840 (WP_226440469.1, 270 aa)
Not found in this genome: PckA (COG1866), FbpC (COG3855)

Pathway or system: Gluconeogenesis.
